Reactions with no subsystem in Basilea psittacipulmonis DSM 24701
Subsystem of EMBL GEMs Basilea psittacipulmonis DSM 24701, a genome-scale metabolic model of Basilea psittacipulmonis DSM 24701. It holds 7 reactions and 3 genes.

1. Alcohol dehydrogenase (ethanol, NADP) (ALCD2yi), EC 1.1.1.71
   Acetaldehyde + H+ + NADPH → Ethanol + NADP+  (cytosol)
   Genes: WP_038499240.1

2. 4 carboxymuconolactone decarboxylase (CMLDC), EC 4.1.1.44
   4-Carboxymuconolactone → CO2 + H+ + 5-Oxo-4,5-dihydrofuran-2-acetate  (cytosol)

3. Glutaredoxin reductase (GRXR), EC 1.8.4.2
   Glutaredoxin (oxidized) + 2 Reduced glutathione → Glutaredoxin (reduced) + Oxidized glutathione  (cytosol)
   Genes: WP_038498147.1

4. SCYSSL (SCYSSL_1)
   2 Reduced glutathione + S-Sulfo-L-cysteine ⇌ L-Cysteine + Oxidized glutathione + H+ + Sulfite  (cytosol)

5. O succinylhomoserine lyase  L cysteine (SHSL1_1)
   L-Cysteine + O-Succinyl-L-homoserine → H+ + Succinate + L Cystathionine  (cytosol)
   Genes: WP_038499340.1

6. Cystathionine b lyase (CYSTL_1)
   H2O + L Cystathionine → L-Homocysteine + Ammonium + Pyruvate  (cytosol)

7. Biomass reaction (Growth)
   0.000215957 10-Formyltetrahydrofolate + 0.497466 L-Alanine + 0.000215957 S-Adenosyl-L-methionine + 0.286451 L-Arginine + 0.233442 L-Asparagine + 0.233442 L-Aspartate + 52.4155 ATP + 0.00504062 Calcium + 0.00504062 Chloride + 0.000557809 CoA + 9.68419e-05 Co2+ + 0.129292 CTP + 0.000686609 Cu2+ + 0.0886878 L-Cysteine + 0.0253397 DATP + 0.0261638 DCTP + 0.0261638 DGTP + 0.0253397 DTTP + 0.000215957 FAD + 0.00650293 Fe2+ + 0.00756142 Fe3+ + 0.254849 L-Glutamine + 0.254849 L-Glutamate + 0.59329 Glycine + 0.208303 GTP + 47.0666 H2O + 0.0917461 L-Histidine + 0.281354 L-Isoleucine + 0.189029 Potassium + 0.436303 L-Leucine + 0.332324 L-Lysine + 0.148832 L-Methionine + 0.00840103 Magnesium + 0.000215957 5,10-Methylenetetrahydrofolate + 0.000669178 Mn2+ + 9.68419e-05 Menaquinol 8 + 0.00177318 NAD+ + 0.000432883 NADP+ + 0.179414 L-Phenylalanine + 0.214074 L-Proline + 0.000215957 Pyridoxal 5'-phosphate + 0.000215957 Riboflavin + 0.208977 L-Serine + 0.004201 Sulfate + 0.000215957 5,6,7,8-Tetrahydrofolate + 0.000215957 Thiamine diphosphate + 0.245675 L-Threonine + 0.0550478 L-Tryptophan + 0.133541 L-Tyrosine + 0.0968419 Undecaprenyl-diphospho-N-acetylmuramoyl-(N-acetylglucosamine)-L-ala-D-glu-meso-2,6-diaminopimeloyl-D-ala-D-ala + 0.139553 UTP + 0.409798 L-Valine + 0.000330231 Zinc → 52.2462 ADP + 52.2462 H+ + 52.242 Phosphate + 0.749462 Diphosphate  (cytosol)

Genes: WP_038499240.1, WP_038498147.1, WP_038499340.1